# Pyruvate metabolism - Haloarcula taiwanensis
KEGG pathway hta00620
Organism: Haloarcula taiwanensis (Prokaryotes > Archaea > Methanobacteriota > Haloarcula)
The steps and any description are KEGG's general ones. This genome's genes are matched to them by orthology.
Class: Metabolism > Carbohydrate metabolism

Pyruvate oxidation, pyruvate => acetyl-CoA (module M00307, complete in this genome):
1) Pyruvate + Thiamin diphosphate => 2-(alpha-Hydroxyethyl)thiamine diphosphate. Pyruvate + Thiamin diphosphate <=> 2-(alpha-Hydroxyethyl)thiamine diphosphate + CO2 (R00014, EC 1.2.4.1). Catalysed by pyruvate dehydrogenase E1 component subunit alpha: BVU17_01025, BVU17_04410, BVU17_17475; pyruvate dehydrogenase E1 component subunit beta: BVU17_01020, BVU17_17470.
2) 2-(alpha-Hydroxyethyl)thiamine diphosphate + Enzyme N6-(lipoyl)lysine <=> [Dihydrolipoyllysine-residue acetyltransferase] S-acetyldihydrolipoyllysine + Thiamin diphosphate (R03270, EC 1.2.4.1). Catalysed by pyruvate dehydrogenase E1 component subunit alpha: BVU17_01025, BVU17_04410, BVU17_17475; pyruvate dehydrogenase E1 component subunit beta: BVU17_01020, BVU17_17470.
3) [Dihydrolipoyllysine-residue acetyltransferase] S-acetyldihydrolipoyllysine <=> Acetyl-CoA + Enzyme N6-(dihydrolipoyl)lysine. Acetyl-CoA + Enzyme N6-(dihydrolipoyl)lysine <=> CoA + [Dihydrolipoyllysine-residue acetyltransferase] S-acetyldihydrolipoyllysine (R02569, EC 2.3.1.12). Catalysed by pyruvate dehydrogenase E2 component (dihydrolipoyllysine-residue acetyltransferase): BVU17_01015, BVU17_17465.
- Alternative to steps 1-3: Pyruvate => Acetyl-CoA. Pyruvate + CoA + NAD+ <=> Acetyl-CoA + CO2 + NADH + H+ (R00209, EC 1.2.1.104). Catalysed by pyruvate dehydrogenase E1 component subunit alpha: BVU17_01025, BVU17_04410, BVU17_17475; pyruvate dehydrogenase E1 component subunit beta: BVU17_01020, BVU17_17470; dihydrolipoyl dehydrogenase: BVU17_01005, BVU17_17460; pyruvate dehydrogenase E2 component (dihydrolipoyllysine-residue acetyltransferase): BVU17_01015, BVU17_17465. Alternatively: 2 Reduced ferredoxin + Acetyl-CoA + CO2 + 2 H+ <=> 2 Oxidized ferredoxin + Pyruvate + CoA (R01196, EC 1.2.7.1, 1.2.7.11). Catalysed by pyruvate ferredoxin oxidoreductase alpha subunit: BVU17_09010; pyruvate ferredoxin oxidoreductase beta subunit: BVU17_09015; 2-oxoglutarate/2-oxoacid ferredoxin oxidoreductase subunit alpha: BVU17_06645; 2-oxoglutarate/2-oxoacid ferredoxin oxidoreductase subunit beta: BVU17_06650.
4) Enzyme N6-(dihydrolipoyl)lysine <=> Enzyme N6-(lipoyl)lysine. Enzyme N6-(dihydrolipoyl)lysine + NAD+ <=> Enzyme N6-(lipoyl)lysine + NADH + H+ (R07618, EC 1.8.1.4). Catalysed by dihydrolipoyl dehydrogenase: BVU17_01005, BVU17_17460.

CAM (Crassulacean acid metabolism), dark (module M00168, complete in this genome):
1) Phosphoenolpyruvate + CO2 => Oxaloacetate. Orthophosphate + Oxaloacetate <=> H2O + Phosphoenolpyruvate + CO2 (R00345, EC 4.1.1.31). Catalysed by phosphoenolpyruvate carboxylase: BVU17_06165.
2) Oxaloacetate <=> (S)-Malate. (S)-Malate + NAD+ <=> Oxaloacetate + NADH + H+ (R00342, EC 1.1.1.37). Catalysed by malate dehydrogenase: BVU17_15090.

Further reactions:
- (S)-Malate <=> Pyruvate + CO2. (S)-Malate + NADP+ <=> Pyruvate + CO2 + NADPH + H+ (R00216, EC 1.1.1.40). Catalysed by malate dehydrogenase (oxaloacetate-decarboxylating)(NADP+): BVU17_11145.
- Pyruvate <=> Phosphoenolpyruvate. ATP + Pyruvate + H2O <=> AMP + Phosphoenolpyruvate + Orthophosphate (R00199, EC 2.7.9.2). Catalysed by pyruvate, water dikinase: BVU17_11310.
- Phosphoenolpyruvate => Pyruvate. ATP + Pyruvate <=> ADP + Phosphoenolpyruvate (R00200, EC 2.7.1.40). Catalysed by pyruvate kinase: BVU17_06115.
- Acetyl phosphate => Acetate. Acetyl phosphate + H2O <=> Acetate + Orthophosphate (R00317, EC 3.6.1.7). Catalysed by acylphosphatase: BVU17_08535.
- Acetate <=> Acetyl-CoA. ATP + Acetate + CoA <=> ADP + Acetyl-CoA + Orthophosphate (R00229, EC 6.2.1.13). Catalysed by acetate---CoA ligase (ADP-forming): BVU17_07415.
- Acetate <=> Acetyl adenylate. ATP + Acetate <=> Diphosphate + Acetyl adenylate (R00316, EC 6.2.1.1). Catalysed by acetyl-CoA synthetase: BVU17_02220, BVU17_02230, BVU17_06365, BVU17_09310, BVU17_15320.
- Acetyl adenylate <=> Acetyl-CoA. Acetyl adenylate + CoA <=> AMP + Acetyl-CoA (R00236, EC 6.2.1.1). Catalysed by acetyl-CoA synthetase: BVU17_02220, BVU17_02230, BVU17_06365, BVU17_09310, BVU17_15320.
- Acetyl-CoA => Acetoacetyl-CoA. 2 Acetyl-CoA <=> CoA + Acetoacetyl-CoA (R00238, EC 2.3.1.9). Catalysed by acetyl-CoA C-acetyltransferase: BVU17_03525, BVU17_07450, BVU17_07595, BVU17_15230, BVU17_17355.
- Acetyl-CoA => Malonyl-CoA. ATP + Acetyl-CoA + HCO3- <=> ADP + Orthophosphate + Malonyl-CoA (R00742, EC 6.4.1.2). Catalysed by acetyl-CoA/propionyl-CoA/long-chain acyl-CoA carboxylase, biotin carboxylase, biotin carboxyl carrier protein: BVU17_03770, BVU17_15310.
- Acetyl-CoA => alpha-Isopropylmalate. alpha-Isopropylmalate + CoA <=> Acetyl-CoA + 3-Methyl-2-oxobutanoic acid + H2O (R01213, EC 2.3.3.13). Catalysed by 2-isopropylmalate synthase: BVU17_05220.
- Phosphoenolpyruvate => Pyruvate. Nucleoside triphosphate + Pyruvate <=> NDP + Phosphoenolpyruvate (R02320, EC 2.7.1.40). Catalysed by pyruvate kinase: BVU17_06115.
- (S)-Malate <=> Fumarate. (S)-Malate <=> Fumarate + H2O (R01082, EC 4.2.1.2). Catalysed by fumarate hydratase, class II: aspA (BVU17_03880).
- Acetaldehyde <=> Acetate. Acetaldehyde + NAD+ + H2O <=> Acetate + NADH + H+ (R00710, EC 1.2.1.3). Catalysed by aldehyde dehydrogenase (NAD+): BVU17_12080, BVU17_14125, BVU17_15250.
- Ethanol <=> Acetaldehyde. Ethanol + NAD+ <=> Acetaldehyde + NADH + H+ (R00754, EC 1.1.1.1). Catalysed by alcohol dehydrogenase, propanol-preferring: BVU17_04590, BVU17_12850.
- (R)-S-Lactoylglutathione <=> Methylglyoxal. (R)-S-Lactoylglutathione <=> Glutathione + Methylglyoxal (R02530, EC 4.4.1.5). Catalysed by lactoylglutathione lyase: BVU17_09710, BVU17_12050, BVU17_14260.

Compounds on the reference map, across all species:
Pyruvate; Acetyl-CoA; Acetate; Oxaloacetate; Succinate; Formate; Thiamin diphosphate; Phosphoenolpyruvate; Malonyl-CoA; Acetaldehyde; Fumarate; (S)-Malate; (S)-Lactate; Acetyl phosphate; (R)-Lactate; Acetoacetyl-CoA; (S)-Lactaldehyde; Ethanol; Methylglyoxal; (R)-Lactaldehyde; (R)-2-Hydroxybutane-1,2,4-tricarboxylate; (R)-2-Ethylmalate; alpha-Isopropylmalate; Acetylenedicarboxylate; (R)-S-Lactoylglutathione; 2-Hydroxyethylenedicarboxylate; 2-(alpha-Hydroxyethyl)thiamine diphosphate; Acetyl adenylate; 2-Propylmalate; Enzyme N6-(lipoyl)lysine; Enzyme N6-(dihydrolipoyl)lysine; [Dihydrolipoyllysine-residue acetyltransferase] S-acetyldihydrolipoyllysine

Modules complete in this genome:
- CAM (Crassulacean acid metabolism), dark (M00168)
- Pyruvate oxidation, pyruvate => acetyl-CoA (M00307)

Related pathways:
- Glycolysis / Gluconeogenesis; Citrate cycle (TCA cycle); Fatty acid biosynthesis; Alanine, aspartate and glutamate metabolism; Glycine, serine and threonine metabolism; Valine, leucine and isoleucine biosynthesis; Lysine biosynthesis; Glyoxylate and dicarboxylate metabolism; Propanoate metabolism; Butanoate metabolism; Nicotinate and nicotinamide metabolism
